Fatty acid beta-oxidation in Hansschlegelia beijingensis

Class: Lipid metabolism. Proteins placed by automatic annotation (unreviewed entries).

Member: 3-hydroxyacyl-CoA dehydrogenase (EC 1.1.1.35). Genes: GGR24_003461 (A0A7W6D603)
  a (3S)-3-hydroxyacyl-CoA + NAD(+) = a 3-oxoacyl-CoA + NADH + H(+) [RHEA:22432]
